A KEGG organism pathway
Organism: Gymnogyps californianus (California condor) (Eukaryotes > Animals > Birds > Accipitriformes)
Projected from a reference pathway through KEGG orthologs, so not all of it need apply to this organism.

Reaction sequence 1
Step 1: Propanoyl-CoA => (S)-Methylmalonyl-CoA. ATP + Propanoyl-CoA + HCO3- <=> ADP + Orthophosphate + (S)-Methylmalonyl-CoA (R01859, EC 6.4.1.3). Catalysed by propionyl-CoA carboxylase alpha subunit: PCCA (127029621); propionyl-CoA carboxylase beta subunit: PCCB (127020014).
Step 2: (S)-Methylmalonyl-CoA => (R)-Methylmalonyl-CoA. (R)-Methylmalonyl-CoA <=> (S)-Methylmalonyl-CoA (R02765, EC 5.1.99.1). Catalysed by methylmalonyl-CoA/ethylmalonyl-CoA epimerase: MCEE (127020655).
Step 3: (R)-Methylmalonyl-CoA <=> Succinyl-CoA (R00833, EC 5.4.99.2). Catalysed by methylmalonyl-CoA mutase: MMUT (127015091).

Reaction sequence 2 (genes listed for only part of it)
Step 1: D-Ribulose 1,5-bisphosphate => 2-Phosphoglycolate + 3-Phospho-D-glycerate. Reaction R03140. No gene is listed for this step.
Step 2: 2-Phosphoglycolate => Glycolate. Reaction R01334. No gene is listed for this step.
Step 3: Glycolate + Oxygen <=> Glyoxylate + Hydrogen peroxide (R00475, EC 1.1.3.15). Catalysed by (S)-2-hydroxy-acid oxidase: HAO1 (127015066), HAO2 (127027178).
Step 4: Hydrogen peroxide => Oxygen. 2 Hydrogen peroxide <=> Oxygen + 2 H2O (R00009, EC 1.11.1.6). Catalysed by catalase: CAT (127017184).
Step 5: From the product of step 3: Glyoxylate + L-Glutamate => 2-Oxoglutarate + Glycine. Glycine + 2-Oxoglutarate <=> Glyoxylate + L-Glutamate (R00372, EC 2.6.1.44). Catalysed by alanine-glyoxylate transaminase / (R)-3-amino-2-methylpropionate-pyruvate transaminase: AGXT2 (127027591); alanine-glyoxylate transaminase / serine-glyoxylate transaminase / serine-pyruvate transaminase: AGXT (127020287).
* Alternative to step 5: Glyoxylate => Glycine. L-Alanine + Glyoxylate <=> Pyruvate + Glycine (R00369, EC 2.6.1.44). Catalysed by alanine-glyoxylate transaminase / (R)-3-amino-2-methylpropionate-pyruvate transaminase: AGXT2; alanine-glyoxylate transaminase / serine-glyoxylate transaminase / serine-pyruvate transaminase: AGXT.
Step 6: Glycine => L-Serine. 5,10-Methylenetetrahydrofolate + Glycine + H2O <=> Tetrahydrofolate + L-Serine (R00945, EC 2.1.2.1). Catalysed by glycine hydroxymethyltransferase: SHMT1 (127022669), SHMT2 (127028429).
Step 7: L-Serine + Glyoxylate <=> Hydroxypyruvate + Glycine (R00588, EC 2.6.1.45). Catalysed by alanine-glyoxylate transaminase / serine-glyoxylate transaminase / serine-pyruvate transaminase: AGXT.
Step 8: Hydroxypyruvate => D-Glycerate. D-Glycerate + NAD+ <=> Hydroxypyruvate + NADH + H+ (R01388, EC 1.1.1.81). Catalysed by glyoxylate/hydroxypyruvate reductase: GRHPR (127027203). Alternatively: D-Glycerate + NADP+ <=> Hydroxypyruvate + NADPH + H+ (R01392, EC 1.1.1.79, 1.1.1.81). Catalysed by glyoxylate/hydroxypyruvate reductase: GRHPR.
Step 9: D-Glycerate => 3-Phospho-D-glycerate. Reaction R01514. No gene is listed for this step.
Step 10: From the product of step 7: Glycine => Ammonia. Glycine + Tetrahydrofolate + NAD+ <=> 5,10-Methylenetetrahydrofolate + Ammonia + CO2 + NADH + H+ (R01221, EC 1.4.1.27). Catalysed by glycine cleavage system P protein (glycine dehydrogenase): GLDC (127027545); dihydrolipoyl dehydrogenase: DLD (127029585); glycine cleavage system T protein (aminomethyltransferase): AMT (127021609); glycine cleavage system H protein: GCSH (127021329).

Further reactions
* Acetyl-CoA => Acetoacetyl-CoA. 2 Acetyl-CoA <=> CoA + Acetoacetyl-CoA (R00238, EC 2.3.1.9). Catalysed by acetyl-CoA C-acetyltransferase: ACAT2 (127014337), ACAT1 (127018520).
* (2S)-Ethylmalonyl-CoA <=> (2R)-Ethylmalonyl-CoA (R09979, EC 5.1.99.1). Catalysed by methylmalonyl-CoA/ethylmalonyl-CoA epimerase: MCEE.
* Citrate <=> cis-Aconitate. Citrate <=> cis-Aconitate + H2O (R01325, EC 4.2.1.3). Catalysed by aconitate hydratase: ACO2 (127027103), ACO1 (127027343).
* cis-Aconitate <=> Isocitrate. Isocitrate <=> cis-Aconitate + H2O (R01900, EC 4.2.1.3). Catalysed by aconitate hydratase: ACO2, ACO1.
* (S)-Malate <=> Oxaloacetate. (S)-Malate + NAD+ <=> Oxaloacetate + NADH + H+ (R00342, EC 1.1.1.37). Catalysed by malate dehydrogenase: MDH1 (127014268); malate dehydrogenase: MDH2 (127024381).
* Glycolate <=> Glyoxylate. Glycolate + NADP+ <=> Glyoxylate + NADPH + H+ (R00465, EC 1.1.1.79). Catalysed by glyoxylate/hydroxypyruvate reductase: GRHPR.
* L-Glutamate => L-Glutamine. ATP + L-Glutamate + Ammonia <=> ADP + Orthophosphate + L-Glutamine (R00253, EC 6.3.1.2). Catalysed by glutamine synthetase: GLUL (127018901), 127023650.
* Hydroxypyruvate <=> 2-Hydroxy-3-oxopropanoate (R01394, EC 5.3.1.22). Catalysed by hydroxypyruvate isomerase: HYI (127019191).
* D-Glycerate => 2-Phospho-D-glycerate. D-Glycerate + ATP <=> 2-Phospho-D-glycerate + ADP (R08572, EC 2.7.1.165). Catalysed by glycerate 2-kinase: GLYCTK (127021599).
* Acetate => Acetyl-CoA. ATP + Acetate + CoA <=> AMP + Diphosphate + Acetyl-CoA (R00235, EC 6.2.1.1). Catalysed by acetyl-CoA synthetase: ACSS1 (127014072), 127016873, ACSS2 (127023207).

The pathway described above: Glyoxylate and dicarboxylate metabolism - Gymnogyps californianus (California condor)
KEGG pathway gcl00630
Class: Metabolism > Carbohydrate metabolism

Modules complete in this genome
* Propanoyl-CoA metabolism, propanoyl-CoA => succinyl-CoA (M00741)
* Glycine cleavage system (M00621)
